# Ethanol Degradation (SMP0063611, PW064587)

Organism: Mus musculus
Category: Metabolite Pathway / Metabolic

## Reactions and transport
1. Transport: Ethanol [Cytoplasm] => Ethanol [Endoplasmic Reticulum Lumen]
2. Ethanol + NAD => Hydrogen Ion + NADH + Acetaldehyde; catalyst: Alcohol dehydrogenase 1B (Sord); EC 1.1.1.1; in Cytoplasm
3. Transport: Acetaldehyde [Endoplasmic Reticulum Lumen] => Acetaldehyde [Cytoplasm]
4. Water + Acetaldehyde + NAD => Acetic acid + NADH + Hydrogen Ion; catalyst: Aldehyde dehydrogenase, mitochondrial (Aldh16a1), Aldehyde dehydrogenase X, mitochondrial (Aldh16a1); EC 1.2.1.3; in Mitochondrial Matrix
5. Transport: Acetic acid => Acetic acid; in Cytoplasm
6. Coenzyme A [Mitochondrial Matrix] + Adenosine triphosphate [Cytoplasm] + Acetic acid [Mitochondrial Matrix] => Adenosine monophosphate [Cytoplasm] + Acetyl-CoA [Mitochondrial Matrix] + Pyrophosphate [Mitochondrial Matrix]; catalyst: Acyl-CoA synthetase family member 3, mitochondrial (Acsf3) in Cytoplasm; EC 6.2.1.1
7. Oxygen + Ethanol + NADPH => Water + Acetaldehyde + NADP; catalyst: Aromatase (Cyp19a1); in Endoplasmic Reticulum Membrane
8. Hydrogen peroxide + Ethanol => Acetaldehyde + 2 Water; catalyst: Catalase (Cat); EC 1.11.1.6; in Peroxisome

## Proteins
Aldehyde dehydrogenase family 16 member A1 (Aldh16a1, Q571I9); Sorbitol dehydrogenase (Sord, Q64442); Aromatase (Cyp19a1, P28649); Catalase (Cat, P24270); Acyl-CoA synthetase family member 3, mitochondrial (Acsf3, Q3URE1)

## Metabolites
Acetaldehyde; Acetic acid; Acetyl-CoA; Adenosine monophosphate; Adenosine triphosphate; Coenzyme A; Ethanol; Hydrogen Ion; Hydrogen peroxide; NAD; NADH; NADP; NADPH; Oxygen; Pyrophosphate; Water

## Summary
Ethanol metabolism in humans occurs mainly in the liver, though degradation has also been shown in gastric, pancreatic, and lung tissue. Ethanol degradation occurs via four pathways, three of which are oxidative pathways and are depicted here. The fourth is a nonoxidative pathway which is less well studied but known to produce fatty acid ethyl esters. Each of the three oxidative pathways is differentiated by the mechanism utilized to oxidize ethanol to acetaldehyde in the first step. In the alcohol dehydrogenase mediated ethanol degradation pathway (I), cytoplasmic alcohol dehydrogenase produces the acetaldehyde from the ethanol. In the MEOS mediated ethanol degradation pathway (II), the ethanol enters the endoplasmic reticulum, where the Microsomal Ethanol Oxidising System (MEOS), also know as also known as cytochrome P-450 2E1, does the oxidizing and returns the acetaldehyde to the cytoplasm. In the catalase mediated ethanol degradation pathway (III), the oxidation occurs in the peroxisome via peroxisomal catalase, with the resulting acetaldehyde being released to the cytoplasm. In each of the three oxidative pathways the cytosolic acetaldehyde then enters the mitochondrial compartment, where it is converted to acetate by mitochondrial aldehyde dehydrogenase. The acetate leaves the mitochondria and moves to extra-hepatic tissues for further metabolism. In extra-hepatic cells the acetate is converted to acetyl-CoA via either cytoplasmic or mitochondrial acetyl-CoA synthetase. The alcohol dehydrogenase mediated ethanol degradation pathway (I) is the predominant mechanism of catabolism under conditions of acute alcohol consumption. However, under conditions of chronic ethanol consumption the MEOS mediated ethanol degradation pathway (II) and nonoxidative pathway are induced to assist with ethanol degradation.

## References
PMID 12456329, PMID 12901271, PMID 11420176, PMID 7601136, PMID 16141072, PMID 19468303, PMID 21183079, PMID 1897929, PMID 2268310, PMID 2395665, PMID 8088826, PMID 12049778